# Ascorbate Metabolism (PW392948)

Organism: Bacteroides finegoldii DSM 17565
Category: Metabolic
Propagated by homology from PW000793

## Summary
E. coli is able to utilize L-ascorbate (vitamin C) as the sole source of carbon under anaerobic and aerobic conditions. Ascorbic acid in the cytoplasm is processed through a spontaneous reaction with a hydrogen ion and hydrogen peroxide, producing water, dehydroascorbic acid and ascorbic acid. Dehydroascorbic acid reacts with water spontaneously producing an isomer, dehydroascorbate (bicyclic form). The compound then loses a hydrogen ion resulting in a 2,3-Diketo-L-gulonate which is then reduced through a NADH dependent 2,3 diketo-L-gulonate reductase, releasing a NAD and 3-Dehydro-L-gulonate. 3-Dehydro-L-gulonate is phosphorylated through an ATP mediated L-xylulose/3-keto-L-gulonate kinase resulting in an ADP, hydrogen ion and a 3-Keto-L-gulonate 6 phosphate. L-ascorbate can also be imported and converted to L-ascorbate-6-phosphate by the L-ascorbate PTS transporter. L-ascorbate-6-phosphate reacts with a probable L-ascorbate-6-phosphate lactonase ulaG, resulting in a 3-keto-L-gulonate 6-phosphate. The compound 3-keto-L-gulonate 6-phosphate can then be processed aerobically or anaerobically. Aerobic: 3-keto-L-gulonate 6-phosphate is decarboxylated by a 3-keto-L-gulonate-6-phosphate decarboxylase ulaD, releasing carbon dioxide and L-xylulose-5-phosphate, which is then changed into an isomer by L-ribulose-5-phosphate 3-epimerase ulaE, resulting in L-ribulose 5-phosphate. The product also changes into a different isomer through a L-ribulose-5-phosphate 4-epimerase ulaF resulting in Xylulose 5-phosphate, which is finally used as part of the pentose phosphate pathway. Anaerobic: 3-keto-L-gulonate 6-phosphate is decarboxylated by 3-keto-L-gulonate 6-phosphate decarboxylase sgbH, releasing carbon dioxide and L-xylulose-5-phosphate, which is changed into an isomer by predicted L-xylulose 5-phosphate 3-epimerase, resulting in L-ribulose 5-phosphate. The product again changes into a different isomer through a L-ribulose-5-phosphate 4-epimerase resulting in Xylulose 5-phosphate. Xylulose 5-phosphate then continues as part of the pentose phosphate pathway. Expression of the ula regulon is regulated by the L-ascorbate 6-phosphate-binding repressor UlaR and by cAMP-CRP. Under aerobic conditions, metabolism of L-ascorbate is hindered by the special reactivity and toxicity of this compound in the presence of oxygen.

## Reactions among these elements
1. Hydrogen peroxide + Hydrogen Ion + 2 Ascorbic acid => Dehydroascorbic acid + Ascorbic acid + 2 Water
2. Dehydroascorbic acid => 2,3-Diketo-L-gulonate + Hydrogen Ion
3. Dehydroascorbic acid + Water => dehydroascorbate (bicyclic form)
4. dehydroascorbate (bicyclic form) => Hydrogen Ion + 2,3-Diketo-L-gulonate
5.  L-ribulose 5-phosphate => Xylulose 5-phosphate; enzyme: L-ribulose-5-phosphate 4-epimerase

## Proteins
Chromosomal replication initiator protein DnaA; Orotidine 5'-phosphate decarboxylase; L-ribulose-5-phosphate 4-epimerase

## Genes in the diagram
BACFIN_06573, BACFIN_05087, BACFIN_08799, dnaA, pyrF, BACFIN_07054, BACFIN_07994, BACFIN_06813, BACFIN_07016, BACFIN_08779, BACFIN_07260, BACFIN_06128

## Compounds and other labels in the diagram
2,3-Diketo-L-gulonate; 3-Dehydro-L-gulonate; 3-keto-L-gulonate 6-phosphate; Adenosine diphosphate; Adenosine triphosphate; Ascorbic acid; Carbohydrate; Carbon dioxide; Chromosomal replication initiator protein DnaA; dehydroascorbate (bicyclic form); Dehydroascorbic acid; Hydrogen Ion; Hydrogen peroxide; L-ascorbate 6-phosphate;  L-ribulose 5-phosphate; L-xylulose -5-phosphate; NAD; NADH; Phosphate; Protein; Water; Xylulose 5-phosphate